Propanoate metabolism in Rhizobium etli CFN 42
Subsystem of EMBL GEMs Rhizobium etli CFN 42, a genome-scale metabolic model of Rhizobium etli CFN 42. It holds 3 reactions and 4 genes.
The model file names no subsystems; reactions are grouped by the subsystem or pathway that their identifiers have in BiGG, VMH, KEGG or MetaCyc, so a group may be only a fragment of its pathway.

1. Acetyl-CoA synthase (propionate) (ACS2), EC 6.2.1.17
   ATP + CoA + Propionate (n-C3:0) -> AMP + Propanoyl-CoA + Diphosphate  (cytosol)
   Genes: WP_011424082.1 or WP_011426974.1 or WP_011427294.1

2. Propionyl-CoA carboxylase (PPCOAC), EC 6.4.1.3
   ATP + Bicarbonate + Propanoyl-CoA -> ADP + H+ + (S)-Methylmalonyl-CoA + Phosphate  (cytosol)
   Genes: WP_011425493.1

3. (S)-Methylmalonate semialdehyde:NAD+ oxidoreductase (CoA-propanoylating) (MMTSAO), EC 1.2.1.27
   CoA + NAD+ + (S)-Methylmalonate semialdehyde -> CO2 + NADH + Propanoyl-CoA  (cytosol)

Genes: WP_011424082.1, WP_011426974.1, WP_011427294.1, WP_011425493.1